DTDP-L-rhamnose biosynthesis in Mesobaculum littorinae

Class: Carbohydrate biosynthesis. Proteins placed by automatic annotation (unreviewed entries).

Member: dTDP-4-dehydrorhamnose 3,5-epimerase (EC 5.1.3.13). Genes: rfbC (EKE94_13850, A0A438AFX7)
  dTDP-4-dehydro-6-deoxy-alpha-D-glucose = dTDP-4-dehydro-beta-L-rhamnose [RHEA:16969]
Member: dTDP-4-dehydrorhamnose reductase (EC 1.1.1.133). Genes: rfbD (EKE94_13865, A0A438AFZ3)
  dTDP-beta-L-rhamnose + NADP(+) = dTDP-4-dehydro-beta-L-rhamnose + NADPH + H(+) [RHEA:21796]
